Vesicle trafficking > exocytic trafficking > Exocyst complex > component EXO70
Zostera marina, MapMan bin assignment (PLAZA 5.0)

Identifier: 22.5.1.1
Parent bin: Vesicle trafficking > exocytic trafficking > Exocyst complex

Genes assigned to this bin (27):
Zosma01g42470, Zosma04g23650, Zosma06g28120, Zosma01g18900, Zosma02g07390, Zosma01g33890, Zosma03g00440, Zosma01g06430, Zosma03g15790, Zosma65g00030, Zosma02g07420, Zosma04g09630, Zosma02g20570, Zosma01g18910, Zosma01g10310, Zosma03g17160, Zosma02g10890, Zosma01g02030, Zosma04g16360, Zosma04g14960, Zosma01g16790, Zosma02g21310, Zosma03g25440, Zosma02g06900, Zosma02g24690,
Zosma05g16500, Zosma04g16060
